Protein homeostasis > protein quality control > Hsp90 chaperone system > Hsp90-co-chaperone (SGT1)
Amborella trichopoda, MapMan bin assignment (PLAZA 5.0)

Identifier: 19.1.6.3
Parent bin: Protein homeostasis > protein quality control > Hsp90 chaperone system

Genes assigned to this bin (1):
- ATR0721G095
